L-leucine biosynthesis in Poseidonocella sedimentorum

Class: Amino-acid biosynthesis. Proteins placed by automatic annotation (unreviewed entries).

Sub-pathway: L-leucine from 3-methyl-2-oxobutanoate
Step 1 of 4: 2-isopropylmalate synthase (EC 2.3.3.13). Genes: leuA (SAMN04515673_10655, A0A1I6DYI5)
  3-methyl-2-oxobutanoate + acetyl-CoA + H2O = (2S)-2-isopropylmalate + CoA + H(+) [RHEA:21524]
Step 2 of 4: 3-isopropylmalate dehydratase (EC 4.2.1.33). Genes: leuD (SAMN04515673_102382, A0A1I6D839), leuC (SAMN04515673_102383, A0A1I6D8A5)
  (2R,3S)-3-isopropylmalate = (2S)-2-isopropylmalate [RHEA:32287]
Step 3 of 4: 3-isopropylmalate dehydrogenase (EC 1.1.1.85). Genes: leuB (SAMN04515673_102380, A0A1I6D829)
  (2R,3S)-3-isopropylmalate + NAD(+) = 4-methyl-2-oxopentanoate + CO2 + NADH [RHEA:32271]
Step 4 of 4: branched-chain-amino-acid transaminase (EC 2.6.1.42). Genes: ilvE (SAMN04515673_105135, A0A1I6DTQ7)
  L-leucine + 2-oxoglutarate = 4-methyl-2-oxopentanoate + L-glutamate [RHEA:18321]
  L-valine + 2-oxoglutarate = 3-methyl-2-oxobutanoate + L-glutamate [RHEA:24813]
  L-isoleucine + 2-oxoglutarate = (S)-3-methyl-2-oxopentanoate + L-glutamate [RHEA:24801]
